MapMan bin: Chromatin organisation > post-translational histone modification > PRC1 bifunctional histone ubiquitination and methylation reader complex > core components > modification writer component RING1
Species: Chenopodium quinoa
Database: MapMan bin assignment (PLAZA 5.0)
Identifier: 12.3.6.1.2
Parent bin: Chromatin organisation > post-translational histone modification > PRC1 bifunctional histone ubiquitination and methylation reader complex > core components

Genes assigned to this bin (2):
- AUR62014849
- AUR62017044
